AGORA2 Vibrio sinaloensis DSM 21326: Vitamin B2 metabolism
Organism: Vibrio sinaloensis DSM 21326
12 reactions and 15 genes.

- D-ribulose 5-phosphate(2-) => 3,4-dihydroxy-2-butanone 4-phosphate + Formate + H+ in the cytosol. 3,4-Dihydroxy-2-butanone-4-phosphate synthase (EC 4.1.99.12), encoded by (RH45_RS06125 or RH45_RS10465 or RH45_RS11975) and (RH45_RS11975 or RH45_RS16715 or RH45_RS06125).
- 4-(1-D-Ribitylamino)-5-aminouracil + 3,4-dihydroxy-2-butanone 4-phosphate => 6,7-Dimethyl-8-(1-D-ribityl)lumazine + 2 H2O + phosphate in the cytosol. riboflavin synthase (EC 2.5.1.9), encoded by RH45_RS11980.
- 2 6,7-Dimethyl-8-(1-D-ribityl)lumazine => 4-(1-D-Ribitylamino)-5-aminouracil + Riboflavin in the cytosol. riboflavin synthase (EC 2.5.1.9), encoded by RH45_RS11970.
- ATP + Riboflavin => ADP + FMN + H+ in the cytosol. Riboflavin Kinase (EC 2.7.1.26), encoded by RH45_RS11150 and RH45_RS11150.
- ATP + FMN + H+ => FAD + Diphosphate in the cytosol. FMN Adenylyltransferase (EC 2.7.7.2), encoded by RH45_RS11150 and RH45_RS11150.
- 4 Fe2+ + 4 H+ + O2 => 4 Fe3+ + 2 H2O in the cytosol. Ferroxidase (EC 1.16.3.1), encoded by RH45_RS18085.
- GTP + 3 H2O => 2,5-Diamino-6-hydroxy-4-(5-phosphoribosylamino)-pyrimidine + Formate + 2 H+ + Diphosphate in the cytosol. GTP cyclohydrolase II (EC 3.5.4.25), encoded by RH45_RS11975 or RH45_RS10465 or RH45_RS06125.
- 2,5-Diamino-6-hydroxy-4-(5-phosphoribosylamino)-pyrimidine + H2O + H+ => 5-Amino-6-(5-phosphoribosylamino)uracil + Ammonium in the cytosol. diaminohydroxyphosphoribosylaminopyrimidine deaminase (EC 3.5.4.26), encoded by RH45_RS11965 and RH45_RS11965.
- 5-Amino-6-(5-phosphoribosylamino)uracil + H+ + NADPH => 5-Amino-6-(5-phosphoribitylamino)uracil + NADP+ in the cytosol. 5-amino-6-(5-phosphoribosylamino)uracil reductase (EC 1.1.1.193), encoded by RH45_RS11965.
- 5-Amino-6-(5-phosphoribitylamino)uracil + H2O => 4-(1-D-Ribitylamino)-5-aminouracil + phosphate in the cytosol. pyrimidine phosphatase (EC 3.1.3.-), no gene assigned.
- ATP + GTP => AMP + Guanosine 3-diphosphate 5-triphosphate + H+ in the cytosol. GTP diphosphokinase (EC 2.7.6.5), encoded by RH45_RS21705 or RH45_RS07485.
- H2O + NMN => phosphate + N-Ribosylnicotinamide in the cytosol. 5-Nucleotidase (dTMP) (EC 3.1.3.35, 3.1.3.5, 3.1.3.89), encoded by RH45_RS06565 or RH45_RS05680 or RH45_RS08310 or RH45_RS05200.